Regulon: Seita.5G137700 targets
Species: Setaria italica
Database: PlantRegMap
Method: promoter scan with the factor's binding motif, no further support

Genes with the motif in their promoter (868):
Seita.1G005700, Seita.1G007200, Seita.1G007500, Seita.1G011200, Seita.1G015900, Seita.1G018800, Seita.1G022200, Seita.1G026200, Seita.1G026300, Seita.1G027200, Seita.1G029800, Seita.1G029900, Seita.1G030000, Seita.1G044400, Seita.1G045900, Seita.1G046500, Seita.1G046900, Seita.1G049200, Seita.1G051200, Seita.1G056200, Seita.1G059900, Seita.1G062400, Seita.1G062500, Seita.1G064100, Seita.1G065100,
Seita.1G065700, Seita.1G070000, Seita.1G071300, Seita.1G073400, Seita.1G076100, Seita.1G078300, Seita.1G080400, Seita.1G084400, Seita.1G086800, Seita.1G092100, Seita.1G094100, Seita.1G094200, Seita.1G100800, Seita.1G101300, Seita.1G105800, Seita.1G107900, Seita.1G113500, Seita.1G115600, Seita.1G116600, Seita.1G124000, Seita.1G125400, Seita.1G130700, Seita.1G133800, Seita.1G136800, Seita.1G137000,
Seita.1G139500, Seita.1G142100, Seita.1G143000, Seita.1G148300, Seita.1G150600, Seita.1G152400, Seita.1G153200, Seita.1G155100, Seita.1G155500, Seita.1G161700, Seita.1G161800, Seita.1G163600, Seita.1G169800, Seita.1G172400, Seita.1G175200, Seita.1G186500, Seita.1G186900, Seita.1G188300, Seita.1G195300, Seita.1G211500, Seita.1G212100, Seita.1G214200, Seita.1G220100, Seita.1G225600, Seita.1G225700,
Seita.1G235800, Seita.1G244900, Seita.1G250300, Seita.1G251300, Seita.1G269700, Seita.1G271400, Seita.1G273800, Seita.1G280800, Seita.1G281600, Seita.1G282800, Seita.1G287400, Seita.1G291500, Seita.1G303300, Seita.1G305700, Seita.1G311200, Seita.1G317000, Seita.1G317600, Seita.1G319300, Seita.1G322200, Seita.1G323900, Seita.1G325700, Seita.1G328900, Seita.1G335600, Seita.1G340800, Seita.1G344100,
Seita.1G344200, Seita.1G345000, Seita.1G349400, Seita.1G354200, Seita.1G358100, Seita.1G366500, Seita.1G366900, Seita.1G373700, Seita.2G000500, Seita.2G007900, Seita.2G010600, Seita.2G016200, Seita.2G030400, Seita.2G031000, Seita.2G038200, Seita.2G039000, Seita.2G042700, Seita.2G045700, Seita.2G047300, Seita.2G048800, Seita.2G051800, Seita.2G058700, Seita.2G060200, Seita.2G071000, Seita.2G075800,
Seita.2G081200, Seita.2G084300, Seita.2G086900, Seita.2G087300, Seita.2G088300, Seita.2G088500, Seita.2G090400, Seita.2G093500, Seita.2G095500, Seita.2G101000, Seita.2G104000, Seita.2G105400, Seita.2G105500, Seita.2G106200, Seita.2G109900, Seita.2G110200, Seita.2G113000, Seita.2G113800, Seita.2G117300, Seita.2G125500, Seita.2G142300, Seita.2G144000, Seita.2G144500, Seita.2G146000, Seita.2G146300,
Seita.2G147500, Seita.2G157700, Seita.2G158300, Seita.2G158800, Seita.2G159200, Seita.2G166000, Seita.2G172800, Seita.2G181300, Seita.2G182200, Seita.2G184700, Seita.2G185400, Seita.2G193400, Seita.2G198100, Seita.2G201000, Seita.2G211800, Seita.2G211900, Seita.2G212000, Seita.2G212400, Seita.2G227200, Seita.2G230900, Seita.2G252600, Seita.2G253000, Seita.2G257800, Seita.2G260400, Seita.2G263100,
Seita.2G264500, Seita.2G265900, Seita.2G266900, Seita.2G269300, Seita.2G272500, Seita.2G288500, Seita.2G292100, Seita.2G295800, Seita.2G299600, Seita.2G307500, Seita.2G308300, Seita.2G312300, Seita.2G313600, Seita.2G313700, Seita.2G315500, Seita.2G319900, Seita.2G321000, Seita.2G325000, Seita.2G341200, Seita.2G345300, Seita.2G349600, Seita.2G350300, Seita.2G354800, Seita.2G356600, Seita.2G363000,
Seita.2G365800, Seita.2G384000, Seita.2G393000, Seita.2G394600, Seita.2G396100, Seita.2G399800, Seita.2G405100, Seita.2G409200, Seita.2G418100, Seita.2G436200, Seita.3G010100, Seita.3G013600, Seita.3G020300, Seita.3G022900, Seita.3G032100, Seita.3G032500, Seita.3G032600, Seita.3G035500, Seita.3G037000, Seita.3G037300, Seita.3G041300, Seita.3G047100, Seita.3G047200, Seita.3G051700, Seita.3G058100,
Seita.3G058500, Seita.3G059300, Seita.3G061100, Seita.3G064200, Seita.3G076700, Seita.3G085600, Seita.3G087900, Seita.3G088500, Seita.3G088800, Seita.3G099400, Seita.3G100400, Seita.3G101100, Seita.3G105400, Seita.3G107500, Seita.3G108700, Seita.3G108900, Seita.3G109800, Seita.3G110200, Seita.3G110400, Seita.3G110500, Seita.3G117600, Seita.3G118700, Seita.3G121300, Seita.3G122000, Seita.3G125000,
Seita.3G126000, Seita.3G127500, Seita.3G127700, Seita.3G134400, Seita.3G136100, Seita.3G152400, Seita.3G166000, Seita.3G170200, Seita.3G180600, Seita.3G181800, Seita.3G186400, Seita.3G186500, Seita.3G188900, Seita.3G189800, Seita.3G192300, Seita.3G198700, Seita.3G204600, Seita.3G207200, Seita.3G221800, Seita.3G242000, Seita.3G242700, Seita.3G249700, Seita.3G256700, Seita.3G260100, Seita.3G266400,
Seita.3G266600, Seita.3G272100, Seita.3G277800, Seita.3G278000, Seita.3G283700, Seita.3G290000, Seita.3G292500, Seita.3G293900, Seita.3G299700, Seita.3G307100, Seita.3G310200, Seita.3G319800, Seita.3G320100, Seita.3G321200, Seita.3G323300, Seita.3G324200, Seita.3G335900, Seita.3G336000, Seita.3G338800, Seita.3G344000, Seita.3G346400, Seita.3G346600, Seita.3G347200, Seita.3G349500, Seita.3G362600,
Seita.3G367500, Seita.3G373200, Seita.3G374800, Seita.3G382900, Seita.3G383600, Seita.3G385100, Seita.3G386800, Seita.3G391300, Seita.3G402600, Seita.3G405000, Seita.4G000100, Seita.4G001500, Seita.4G002100, Seita.4G002200, Seita.4G004000, Seita.4G006200, Seita.4G009300, Seita.4G012800, Seita.4G023200, Seita.4G023400, Seita.4G025700, Seita.4G033600, Seita.4G042300, Seita.4G046500, Seita.4G054600,
Seita.4G068900, Seita.4G073600, Seita.4G078800, Seita.4G080100, Seita.4G081100, Seita.4G084600, Seita.4G088700, Seita.4G091100, Seita.4G093200, Seita.4G097100, Seita.4G101200, Seita.4G119000, Seita.4G124700, Seita.4G125400, Seita.4G129100, Seita.4G139400, Seita.4G147100, Seita.4G149300, Seita.4G167600, Seita.4G167900, Seita.4G169900, Seita.4G175400, Seita.4G194100, Seita.4G197000, Seita.4G197200,
Seita.4G201700, Seita.4G202100, Seita.4G203800, Seita.4G208500, Seita.4G213100, Seita.4G216800, Seita.4G221500, Seita.4G226200, Seita.4G226600, Seita.4G226800, Seita.4G230600, Seita.4G234700, Seita.4G235000, Seita.4G238900, Seita.4G239400, Seita.4G239800, Seita.4G249100, Seita.4G250600, Seita.4G254800, Seita.4G254900, Seita.4G255700, Seita.4G258800, Seita.4G268400, Seita.4G274300, Seita.4G277400,
Seita.4G285700, Seita.4G289300, Seita.4G292000, Seita.4G292200, Seita.5G007000, Seita.5G022400, Seita.5G025100, Seita.5G028000, Seita.5G033600, Seita.5G045800, Seita.5G048500, Seita.5G049000, Seita.5G057400, Seita.5G060100, Seita.5G063700, Seita.5G070700, Seita.5G079700, Seita.5G084200, Seita.5G085600, Seita.5G086200, Seita.5G088400, Seita.5G091700, Seita.5G091800, Seita.5G092700, Seita.5G093400,
Seita.5G106000, Seita.5G108800, Seita.5G108900, Seita.5G109700, Seita.5G110300, Seita.5G133800, Seita.5G135000, Seita.5G135800, Seita.5G137400, Seita.5G144600, Seita.5G154400, Seita.5G157300, Seita.5G158000, Seita.5G158900, Seita.5G161000, Seita.5G162300, Seita.5G162800, Seita.5G169600, Seita.5G174400, Seita.5G187100, Seita.5G187600, Seita.5G191600, Seita.5G194100, Seita.5G195200, Seita.5G195300,
Seita.5G203300, Seita.5G207900, Seita.5G212100, Seita.5G216700, Seita.5G217400, Seita.5G223800, Seita.5G228400, Seita.5G230700, Seita.5G232900, Seita.5G237800, Seita.5G248000, Seita.5G248500, Seita.5G255600, Seita.5G258900, Seita.5G260500, Seita.5G260600, Seita.5G264800, Seita.5G270200, Seita.5G275000, Seita.5G276400, Seita.5G284900, Seita.5G286600, Seita.5G321700, Seita.5G321800, Seita.5G328000,
Seita.5G332100, Seita.5G333300, Seita.5G352200, Seita.5G356700, Seita.5G358600, Seita.5G368600, Seita.5G369600, Seita.5G370900, Seita.5G375700, Seita.5G380800, Seita.5G385200, Seita.5G386700, Seita.5G391200, Seita.5G391500, Seita.5G402700, Seita.5G406300, Seita.5G406400, Seita.5G414200, Seita.5G423700, Seita.5G427900, Seita.5G428700, Seita.5G430700, Seita.5G432300, Seita.5G433500, Seita.5G434600,
Seita.5G438800, Seita.5G443200, Seita.5G450500, Seita.5G455400, Seita.5G458300, Seita.5G460500, Seita.5G469900, Seita.6G003200, Seita.6G004100, Seita.6G006100, Seita.6G009200, Seita.6G015600, Seita.6G015700, Seita.6G015800, Seita.6G015900, Seita.6G016000, Seita.6G016100, Seita.6G018800, Seita.6G019000, Seita.6G020100, Seita.6G021700, Seita.6G030400, Seita.6G036600, Seita.6G047000, Seita.6G055300,
Seita.6G056300, Seita.6G057100, Seita.6G057600, Seita.6G059300, Seita.6G062500, Seita.6G066100, Seita.6G071200, Seita.6G073800, Seita.6G078400, Seita.6G079200, Seita.6G080400, Seita.6G081400, Seita.6G085800, Seita.6G092700, Seita.6G097800, Seita.6G103300, Seita.6G103500, Seita.6G110600, Seita.6G117200, Seita.6G117700, Seita.6G119200, Seita.6G127700, Seita.6G138200, Seita.6G153600, Seita.6G158200,
Seita.6G163400, Seita.6G164500, Seita.6G165400, Seita.6G167000, Seita.6G170800, Seita.6G178400, Seita.6G181300, Seita.6G184000, Seita.6G192600, Seita.6G193500, Seita.6G196300, Seita.6G199400, Seita.6G203800, Seita.6G212200, Seita.6G212700, Seita.6G213500, Seita.6G226100, Seita.6G228800, Seita.6G230100, Seita.6G233500, Seita.6G240900, Seita.6G246700, Seita.6G254100, Seita.6G254200, Seita.6G254900,
Seita.7G002200, Seita.7G006100, Seita.7G006600, Seita.7G007800, Seita.7G011200, Seita.7G011500, Seita.7G013400, Seita.7G019200, Seita.7G024500, Seita.7G024900, Seita.7G032100, Seita.7G032600, Seita.7G032900, Seita.7G033800, Seita.7G037800, Seita.7G040300, Seita.7G041100, Seita.7G042700, Seita.7G048200, Seita.7G051300, Seita.7G058400, Seita.7G063100, Seita.7G065800, Seita.7G067400, Seita.7G068100,
Seita.7G080600, Seita.7G082200, Seita.7G087400, Seita.7G088500, Seita.7G090000, Seita.7G091900, Seita.7G101200, Seita.7G102600, Seita.7G103200, Seita.7G115800, Seita.7G117100, Seita.7G120300, Seita.7G128900, Seita.7G129200, Seita.7G129800, Seita.7G131700, Seita.7G135500, Seita.7G137400, Seita.7G153300, Seita.7G174600, Seita.7G174900, Seita.7G175700, Seita.7G180100, Seita.7G182000, Seita.7G185500,
Seita.7G186600, Seita.7G194700, Seita.7G197200, Seita.7G205800, Seita.7G206500, Seita.7G217400, Seita.7G223800, Seita.7G228000, Seita.7G228800, Seita.7G229100, Seita.7G234600, Seita.7G241500, Seita.7G256600, Seita.7G258200, Seita.7G262600, Seita.7G265200, Seita.7G277100, Seita.7G280600, Seita.7G284600, Seita.7G284800, Seita.7G286500, Seita.7G286800, Seita.7G290400, Seita.7G292800, Seita.7G294700,
Seita.7G300300, Seita.7G304000, Seita.7G306500, Seita.7G310400, Seita.7G310500, Seita.7G325000, Seita.7G335400, Seita.8G004500, Seita.8G006400, Seita.8G018800, Seita.8G028800, Seita.8G029300, Seita.8G033500, Seita.8G039800, Seita.8G041300, Seita.8G044300, Seita.8G046900, Seita.8G052200, Seita.8G056700, Seita.8G065000, Seita.8G067000, Seita.8G069900, Seita.8G070200, Seita.8G082400, Seita.8G084700,
Seita.8G085400, Seita.8G086400, Seita.8G087300, Seita.8G087400, Seita.8G097100, Seita.8G097900, Seita.8G099000, Seita.8G101400, Seita.8G105100, Seita.8G107700, Seita.8G120400, Seita.8G120600, Seita.8G126000, Seita.8G127900, Seita.8G128800, Seita.8G132000, Seita.8G132400, Seita.8G135000, Seita.8G135600, Seita.8G141700, Seita.8G143500, Seita.8G146700, Seita.8G148900, Seita.8G151600, Seita.8G153700,
Seita.8G166600, Seita.8G167700, Seita.8G174200, Seita.8G176700, Seita.8G180100, Seita.8G180900, Seita.8G187600, Seita.8G187900, Seita.8G193300, Seita.8G195500, Seita.8G198400, Seita.8G203900, Seita.8G205400, Seita.8G206300, Seita.8G213700, Seita.8G217300, Seita.8G220800, Seita.8G227600, Seita.8G238400, Seita.8G240700, Seita.8G243200, Seita.8G244100, Seita.8G244200, Seita.8G244300, Seita.8G244900,
Seita.8G246300, Seita.8G248700, Seita.9G000400, Seita.9G002700, Seita.9G011300, Seita.9G012100, Seita.9G015500, Seita.9G027400, Seita.9G028100, Seita.9G028800, Seita.9G028900, Seita.9G029300, Seita.9G029400, Seita.9G030600, Seita.9G033400, Seita.9G034900, Seita.9G035200, Seita.9G035700, Seita.9G036500, Seita.9G036700, Seita.9G038400, Seita.9G038600, Seita.9G040700, Seita.9G042900, Seita.9G043300,
Seita.9G046700, Seita.9G049100, Seita.9G049400, Seita.9G050900, Seita.9G056700, Seita.9G061700, Seita.9G063700, Seita.9G069800, Seita.9G083700, Seita.9G096500, Seita.9G105200, Seita.9G106400, Seita.9G107300, Seita.9G110600, Seita.9G113300, Seita.9G115300, Seita.9G115700, Seita.9G116600, Seita.9G128600, Seita.9G129800, Seita.9G135000, Seita.9G135100, Seita.9G136900, Seita.9G141300, Seita.9G143700,
Seita.9G146800, Seita.9G148500, Seita.9G151500, Seita.9G154600, Seita.9G155400, Seita.9G157900, Seita.9G166800, Seita.9G167900, Seita.9G176600, Seita.9G181000, Seita.9G182000, Seita.9G186100, Seita.9G195400, Seita.9G203300, Seita.9G203400, Seita.9G207400, Seita.9G212700, Seita.9G217900, Seita.9G238900, Seita.9G240800, Seita.9G243600, Seita.9G246500, Seita.9G260700, Seita.9G262600, Seita.9G263600,
Seita.9G266700, Seita.9G269100, Seita.9G274200, Seita.9G276600, Seita.9G277200, Seita.9G279500, Seita.9G282400, Seita.9G283500, Seita.9G284200, Seita.9G284800, Seita.9G284900, Seita.9G288700, Seita.9G292600, Seita.9G298800, Seita.9G303400, Seita.9G307900, Seita.9G311600, Seita.9G312600, Seita.9G318700, Seita.9G320700, Seita.9G322300, Seita.9G327800, Seita.9G328400, Seita.9G336100, Seita.9G339000,
Seita.9G340600, Seita.9G350700, Seita.9G353000, Seita.9G355200, Seita.9G357100, Seita.9G364200, Seita.9G379900, Seita.9G381600, Seita.9G382900, Seita.9G386300, Seita.9G388200, Seita.9G401100, Seita.9G406300, Seita.9G406400, Seita.9G406500, Seita.9G418100, Seita.9G418700, Seita.9G422800, Seita.9G425500, Seita.9G425700, Seita.9G431500, Seita.9G432300, Seita.9G434100, Seita.9G448300, Seita.9G453700,
Seita.9G457500, Seita.9G458300, Seita.9G458800, Seita.9G459900, Seita.9G461000, Seita.9G465700, Seita.9G479000, Seita.9G481700, Seita.9G482000, Seita.9G482400, Seita.9G482900, Seita.9G485800, Seita.9G491900, Seita.9G494100, Seita.9G494400, Seita.9G510000, Seita.9G511300, Seita.9G515300, Seita.9G518800, Seita.9G528700, Seita.9G529200, Seita.9G538000, Seita.9G546300, Seita.9G548000, Seita.9G548700,
Seita.9G551000, Seita.9G552200, Seita.9G554700, Seita.9G554900, Seita.9G556700, Seita.9G558200, Seita.9G562900, Seita.9G563100, Seita.9G564800, Seita.9G566300, Seita.9G569500, Seita.9G570700, Seita.9G579500, Seita.J004100, Seita.J004400, Seita.J012200, Seita.J029000, Seita.J031200
